Protein modification > phosphorylation > CAMK protein kinase superfamily > SNF1-related SnRK1 kinase complex > regulatory subunit gamma
Chara braunii, MapMan bin assignment (PLAZA 5.0)

Identifier: 18.4.5.1.3
Parent bin: Protein modification > phosphorylation > CAMK protein kinase superfamily > SNF1-related SnRK1 kinase complex

Genes assigned to this bin (1):
- CBR_g22419
